Target: Mrpl54
Organism: Rattus norvegicus (translated from human by orthology)
Identifier: D3Z9K2

Regulation collected from pathway and interaction resources:
- Binding partners, no direction known: Mrpl11 [HINT, HuRI; PMID 28892042, 30962385, 32737313, 32812867, 33243891, 33602856, 33910005, 34127662, 34135318, 34135319, 34135320, 34315873, 34609277, 35676484, 37141370, 37503168, 38042949]